# Cellular respiration > oxidative phosphorylation > alternative NAD(P)H dehydrogenase activities > type-II NAD(P)H dehydrogenase activities > NAD(P)H dehydrogenase (NDB)

Organism: Populus trichocarpa
Source: MapMan bin assignment (PLAZA 5.0)

Genes assigned to this bin (5):
LOC7485597, LOC7490782, LOC7497402, LOC7497403, LOC7497404

Identifier: 2.4.2.1.2
Parent bin: Cellular respiration > oxidative phosphorylation > alternative NAD(P)H dehydrogenase activities > type-II NAD(P)H dehydrogenase activities
